EMBL GEMs Sebaldella termitidis ATCC 33386: Cell Envelope Biosynthesis
Organism: Sebaldella termitidis ATCC 33386
120 reactions and 39 genes.
The model file names no subsystems; reactions are grouped by the subsystem or pathway that their identifiers have in BiGG, VMH, KEGG or MetaCyc, so a group may be only a fragment of its pathway.

- Acetoacetyl-ACP + H+ + NADPH ⇌ (3R)-3-Hydroxyacyl-[acyl-carrier protein] + NADP+ in the cytosol. 3-oxoacyl-[acyl-carrier-protein] reductase (n-C4:0) (EC 1.1.1.100), encoded by WP_012859520.1 or WP_012859878.1 or WP_012862861.1 or WP_012863453.1.
- (3R)-3-Hydroxyacyl-[acyl-carrier protein] → But-2-enoyl-[acyl-carrier protein] + H2O in the cytosol. 3-hydroxyacyl-[acyl-carrier-protein] dehydratase (n-C4:0) (EC 4.2.1.58), encoded by WP_012861800.1.
- But-2-enoyl-[acyl-carrier protein] + H+ + NADH → Butyryl-ACP (n-C4:0ACP) + NAD+ in the cytosol. Enoyl-[acyl-carrier-protein] reductase (NADH) (n-C4:0) (EC 2.3.1.-), no gene assigned.
- Butyryl-ACP (n-C4:0ACP) + H+ + Malonyl-[acyl-carrier protein] → 3-Oxohexanoyl-[acyl-carrier protein] + Acyl carrier protein + CO2 in the cytosol. 3-oxoacyl-[acyl-carrier-protein] synthase (n-C6:0) (EC 2.3.1.86), encoded by WP_012859782.1 or WP_012861908.1 or WP_012861913.1.
- 3-Oxohexanoyl-[acyl-carrier protein] + H+ + NADPH ⇌ (R)-3-Hydroxyhexanoyl-[acyl-carrier protein] + NADP+ in the cytosol. 3-oxoacyl-[acyl-carrier-protein] reductase (n-C6:0) (EC 2.3.1.86), encoded by WP_012859520.1 or WP_012859878.1 or WP_012862861.1 or WP_012863453.1.
- (R)-3-Hydroxyhexanoyl-[acyl-carrier protein] → H2O + Trans-Hex-2-enoyl-[acyl-carrier protein] in the cytosol. 3-hydroxyacyl-[acyl-carrier-protein] dehydratase (n-C6:0) (EC 4.2.1.59), encoded by WP_012861800.1.
- H+ + NADH + Trans-Hex-2-enoyl-[acyl-carrier protein] → Hexanoyl-ACP (n-C6:0ACP) + NAD+ in the cytosol. Enoyl-[acyl-carrier-protein] reductase (NADH) (n-C6:0) (EC 2.3.1.-), no gene assigned.
- H+ + Hexanoyl-ACP (n-C6:0ACP) + Malonyl-[acyl-carrier protein] → 3-Oxooctanoyl-[acyl-carrier protein] + Acyl carrier protein + CO2 in the cytosol. 3-oxoacyl-[acyl-carrier-protein] synthase (n-C8:0) (EC 2.3.1.86), encoded by WP_012859782.1 or WP_012861908.1 or WP_012861913.1.
- 3-Oxooctanoyl-[acyl-carrier protein] + H+ + NADPH ⇌ (R)-3-Hydroxyoctanoyl-[acyl-carrier protein] + NADP+ in the cytosol. 3-oxoacyl-[acyl-carrier-protein] reductase (n-C8:0) (EC 2.3.1.86), encoded by WP_012859520.1 or WP_012859878.1 or WP_012862861.1 or WP_012863453.1.
- (R)-3-Hydroxyoctanoyl-[acyl-carrier protein] → H2O + Trans-Oct-2-enoyl-[acyl-carrier protein] in the cytosol. 3-hydroxyacyl-[acyl-carrier-protein] dehydratase (n-C8:0) (EC 4.2.1.59), encoded by WP_012861800.1.
- H+ + NADPH + Trans-Oct-2-enoyl-[acyl-carrier protein] → NADP+ + Octanoyl-ACP (n-C8:0ACP) in the cytosol. Enoyl-[acyl-carrier-protein] reductase (NADPH) (n-C8:0) (EC 2.3.1.86), no gene assigned.
- H+ + Malonyl-[acyl-carrier protein] + Octanoyl-ACP (n-C8:0ACP) → 3-Oxodecanoyl-[acyl-carrier protein] + Acyl carrier protein + CO2 in the cytosol. 3-oxoacyl-[acyl-carrier-protein] synthase (n-C10:0) (EC 2.3.1.86), encoded by WP_012859782.1 or WP_012861908.1 or WP_012861913.1.
- 3-Oxodecanoyl-[acyl-carrier protein] + H+ + NADPH ⇌ (R)-3-Hydroxydecanoyl-[acyl-carrier protein] + NADP+ in the cytosol. 3-oxoacyl-[acyl-carrier-protein] reductase (n-C10:0) (EC 2.3.1.86), encoded by WP_012859520.1 or WP_012859878.1 or WP_012862861.1 or WP_012863453.1.
- (R)-3-Hydroxydecanoyl-[acyl-carrier protein] → H2O + Trans-Dec-2-enoyl-[acyl-carrier protein] in the cytosol. 3-hydroxyacyl-[acyl-carrier-protein] dehydratase (n-C10:0) (EC 4.2.1.59), encoded by WP_012861800.1.
- Trans-Dec-2-enoyl-[acyl-carrier protein] ⇌ Cis-dec-3-enoyl-[acyl-carrier protein] (n-C10:1) in the cytosol. Trans-2-decenoyl-ACP isomerase, encoded by WP_012861800.1.
- Cis-dec-3-enoyl-[acyl-carrier protein] (n-C10:1) + H+ + Malonyl-[acyl-carrier protein] → 3-oxo-cis-dodec-5-enoyl-[acyl-carrier protein] + Acyl carrier protein + CO2 in the cytosol. 3-oxoacyl-[acyl-carrier-protein] synthase (n-C12:1) (EC 2.3.1.41), encoded by WP_012861908.1 or WP_012861913.1.
- 3-oxo-cis-dodec-5-enoyl-[acyl-carrier protein] + H+ + NADPH → (R)-3-hydroxy-cis-dodec-5-enoyl-[acyl-carrier protein] + NADP+ in the cytosol. 3-oxoacyl-[acyl-carrier-protein] reductase (n-C12:1) (EC 1.1.1.100), encoded by WP_012859520.1 or WP_012859878.1 or WP_012862861.1 or WP_012863453.1.
- (R)-3-hydroxy-cis-dodec-5-enoyl-[acyl-carrier protein] → H2O + Trans-3-cis-5-dodecenoyl-[acyl-carrier protein] in the cytosol. 3-hydroxyacyl-[acyl-carrier-protein] dehydratase (n-C12:1) (EC 4.2.1.61), encoded by WP_012861800.1.
- H+ + NADH + Trans-3-cis-5-dodecenoyl-[acyl-carrier protein] → Cis-dodec-5-enoyl-[acyl-carrier protein] (n-C12:1) + NAD+ in the cytosol. Enoyl-[acyl-carrier-protein] reductase (NADH) (n-C12:1) (EC 1.3.1.9), no gene assigned.
- Cis-dodec-5-enoyl-[acyl-carrier protein] (n-C12:1) + H+ + Malonyl-[acyl-carrier protein] → 3-oxo-cis-myristol-7-eoyl-[acyl-carrier protein] + Acyl carrier protein + CO2 in the cytosol. 3-oxoacyl-[acyl-carrier-protein] synthase (n-C14:1) (EC 2.3.1.41), encoded by WP_012861908.1 or WP_012861913.1.
- 3-oxo-cis-myristol-7-eoyl-[acyl-carrier protein] + H+ + NADPH → (R)-3-hydroxy-cis-myristol-7-eoyl-[acyl-carrier protein] + NADP+ in the cytosol. 3-oxoacyl-[acyl-carrier-protein] reductase (n-C14:1) (EC 1.1.1.100), encoded by WP_012859520.1 or WP_012859878.1 or WP_012862861.1 or WP_012863453.1.
- (R)-3-hydroxy-cis-myristol-7-eoyl-[acyl-carrier protein] → H2O + Trans-3-cis-7-myristoleoyl-[acyl-carrier protein] in the cytosol. 3-hydroxyacyl-[acyl-carrier-protein] dehydratase (n-C14:1) (EC 4.2.1.61), encoded by WP_012861800.1.
- H+ + NADH + Trans-3-cis-7-myristoleoyl-[acyl-carrier protein] → NAD+ + Cis-tetradec-7-enoyl-[acyl-carrier protein] (n-C14:1) in the cytosol. Enoyl-[acyl-carrier-protein] reductase (NADH) (n-C14:1) (EC 1.3.1.9), no gene assigned.
- H+ + Malonyl-[acyl-carrier protein] + Cis-tetradec-7-enoyl-[acyl-carrier protein] (n-C14:1) → 3-oxo-cis-palm-9-eoyl-[acyl-carrier protein] + Acyl carrier protein + CO2 in the cytosol. 3-oxoacyl-[acyl-carrier-protein] synthase (n-C16:1) (EC 2.3.1.41), encoded by WP_012861908.1 or WP_012861913.1.
- 3-oxo-cis-palm-9-eoyl-[acyl-carrier protein] + H+ + NADPH → (R)-3-hydroxy-cis-palm-9-eoyl-[acyl-carrier protein] + NADP+ in the cytosol. 3-oxoacyl-[acyl-carrier-protein] reductase (n-C16:1) (EC 1.1.1.100), encoded by WP_012859520.1 or WP_012859878.1 or WP_012862861.1 or WP_012863453.1.
- (R)-3-hydroxy-cis-palm-9-eoyl-[acyl-carrier protein] → H2O + Trans-3-cis-9-palmitoleoyl-[acyl-carrier protein] in the cytosol. 3-hydroxyacyl-[acyl-carrier-protein] dehydratase (n-C16:1) (EC 4.2.1.61), encoded by WP_012861800.1.
- H+ + NADPH + Trans-3-cis-9-palmitoleoyl-[acyl-carrier protein] → Cis-hexadec-9-enoyl-[acyl-carrier protein] (n-C16:1) + NADP+ in the cytosol. Enoyl-[acyl-carrier-protein] reductase (NADPH) (n-C16:1) (EC 1.3.1.10), no gene assigned.
- H+ + Cis-hexadec-9-enoyl-[acyl-carrier protein] (n-C16:1) + Malonyl-[acyl-carrier protein] → 3-oxo-cis-vacc-11-enoyl-[acyl-carrier protein] + Acyl carrier protein + CO2 in the cytosol. 3-oxoacyl-[acyl-carrier-protein] synthase (n-C18:1) (EC 2.3.1.179), encoded by WP_012859782.1 or WP_012861908.1 or WP_012861913.1.
- 3-oxo-cis-vacc-11-enoyl-[acyl-carrier protein] + H+ + NADPH → (R)-3-hydroxy-cis-vacc-11-enoyl-[acyl-carrier protein] + NADP+ in the cytosol. 3-oxoacyl-[acyl-carrier-protein] reductase (n-C18:1) (EC 1.1.1.100), encoded by WP_012859520.1 or WP_012859878.1 or WP_012862861.1 or WP_012863453.1.
- (R)-3-hydroxy-cis-vacc-11-enoyl-[acyl-carrier protein] → H2O + Trans-3-cis-11-vacceoyl-[acyl-carrier protein] in the cytosol. 3-hydroxyacyl-[acyl-carrier-protein] dehydratase (n-C18:1) (EC 4.2.1.61), encoded by WP_012861800.1.
- H+ + NADH + Trans-3-cis-11-vacceoyl-[acyl-carrier protein] → NAD+ + Cis-octadec-11-enoyl-[acyl-carrier protein] (n-C18:1) in the cytosol. Enoyl-[acyl-carrier-protein] reductase (NADH) (n-C18:1) (EC 1.3.1.9), no gene assigned.
- Acyl carrier protein + ATP + Tetradecanoate (n-C14:0) → AMP + Myristoyl-ACP (n-C14:0ACP) + Diphosphate in the cytosol. Acyl-[acyl-carrier-protein] synthetase (n-C14:0) (EC 6.2.1.20), encoded by WP_012863162.1.
- H+ + Malonyl-[acyl-carrier protein] + Myristoyl-ACP (n-C14:0ACP) → 3-Oxohexadecanoyl-[acyl-carrier protein] + Acyl carrier protein + CO2 in the cytosol. 3-oxoacyl-[acyl-carrier-protein] synthase (n-C16:0) (EC 2.3.1.86), encoded by WP_012859782.1 or WP_012861908.1 or WP_012861913.1.
- 3-Oxohexadecanoyl-[acyl-carrier protein] + H+ + NADPH ⇌ R-3-hydroxypalmitoyl-[acyl-carrier protein] + NADP+ in the cytosol. 3-oxoacyl-[acyl-carrier-protein] reductase (n-C16:0) (EC 2.3.1.86), encoded by WP_012859520.1 or WP_012859878.1 or WP_012862861.1 or WP_012863453.1.
- R-3-hydroxypalmitoyl-[acyl-carrier protein] → H2O + Trans-Hexadec-2-enoyl-[acyl-carrier protein] in the cytosol. 3-hydroxyacyl-[acyl-carrier-protein] dehydratase (n-C16:0) (EC 4.2.1.59), encoded by WP_012861800.1.
- H+ + NADPH + Trans-Hexadec-2-enoyl-[acyl-carrier protein] → NADP+ + Palmitoyl-ACP (n-C16:0ACP) in the cytosol. Enoyl-[acyl-carrier-protein] reductase (NADPH) (n-C16:0) (EC 1.3.1.10), no gene assigned.
- H+ + Malonyl-[acyl-carrier protein] + Palmitoyl-ACP (n-C16:0ACP) → 3-Oxooctadecanoyl-[acyl-carrier protein] + Acyl carrier protein + CO2 in the cytosol. 3-oxoacyl-[acyl-carrier-protein] synthase (n-C18:0) (EC 2.3.1.41), encoded by WP_012859782.1 or WP_012861908.1 or WP_012861913.1.
- 3-Oxooctadecanoyl-[acyl-carrier protein] + H+ + NADPH ⇌ (R)-3-Hydroxyoctadecanoyl-[acyl-carrier protein] + NADP+ in the cytosol. 3-oxoacyl-[acyl-carrier-protein] reductase (n-C18:0) (EC 1.1.1.100), encoded by WP_012859520.1 or WP_012859878.1 or WP_012862861.1 or WP_012863453.1.
- (R)-3-Hydroxyoctadecanoyl-[acyl-carrier protein] → H2O + Trans-octadec-2-enoyl-[acyl-carrier protein] in the cytosol. 3-hydroxyacyl-[acyl-carrier-protein] dehydratase (n-C18:0) (EC 4.2.1.61), encoded by WP_012861800.1.
- H+ + NADH + Trans-octadec-2-enoyl-[acyl-carrier protein] → NAD+ + Octadecanoyl-ACP (n-C18:0ACP) in the cytosol. Enoyl-[acyl-carrier-protein] reductase (NADH) (n-C18:0) (EC 1.3.1.9), no gene assigned.
- Acyl carrier protein + ATP + Tetradecenoate (n-C14:1) → AMP + Diphosphate + Cis-tetradec-7-enoyl-[acyl-carrier protein] (n-C14:1) in the cytosol. Acyl-[acyl-carrier-protein] synthetase  (n-C14:1) (EC 6.2.1.20), encoded by WP_012863162.1.
- H2O + Cis-tetradec-7-enoyl-[acyl-carrier protein] (n-C14:1) → Acyl carrier protein + H+ + Tetradecenoate (n-C14:1) in the cytosol. Fatty-acyl-ACP hydrolase (EC 3.1.2.14), encoded by WP_012861458.1.
- Acyl carrier protein + ATP + Hexadecanoate (n-C16:0) → AMP + Palmitoyl-ACP (n-C16:0ACP) + Diphosphate in the cytosol. Acyl-[acyl-carrier-protein] synthetase  (n-C16:0) (EC 6.2.1.20), encoded by WP_012863162.1.
- H2O + Palmitoyl-ACP (n-C16:0ACP) → Acyl carrier protein + H+ + Hexadecanoate (n-C16:0) in the cytosol. Fatty-acyl-ACP hydrolase (EC 3.1.2.14), encoded by WP_012861458.1.
- Acyl carrier protein + ATP + Hexadecenoate (n-C16:1) → AMP + Cis-hexadec-9-enoyl-[acyl-carrier protein] (n-C16:1) + Diphosphate in the cytosol. Acyl-[acyl-carrier-protein] synthetase  (n-C16:1), encoded by WP_012863162.1.
- H2O + Cis-hexadec-9-enoyl-[acyl-carrier protein] (n-C16:1) → Acyl carrier protein + H+ + Hexadecenoate (n-C16:1) in the cytosol. Fatty-acyl-ACP hydrolase (EC 3.1.2.14), encoded by WP_012861458.1.
- Acyl carrier protein + ATP + Octadecenoate (n-C18:1) → AMP + Cis-octadec-11-enoyl-[acyl-carrier protein] (n-C18:1) + Diphosphate in the cytosol. Acyl-[acyl-carrier-protein] synthetase  (n-C18:1), encoded by WP_012863162.1.
- Acyl carrier protein + ATP + Octadecanoate (n-C18:0) → AMP + Octadecanoyl-ACP (n-C18:0ACP) + Diphosphate in the cytosol. Acyl-[acyl-carrier-protein] synthetase  (n-C18:0) (EC 6.2.1.20), encoded by WP_012863162.1.
- Acyl carrier protein + ATP + Dodecanoate (n-C12:0) → AMP + Dodecanoyl-ACP (n-C12:0ACP) + Diphosphate in the cytosol. Acyl-[acyl-carrier-protein] synthetase  (n-C12:0) (EC 6.2.1.), encoded by WP_012863162.1.
- Dodecanoyl-ACP (n-C12:0ACP) + H+ + Malonyl-[acyl-carrier protein] → 3-Oxotetradecanoyl-[acyl-carrier protein] + Acyl carrier protein + CO2 in the cytosol. 3-oxoacyl-[acyl-carrier-protein] synthase (n-C14:0) (EC 2.3.1.86), encoded by WP_012859782.1 or WP_012861908.1 or WP_012861913.1.
- 3-Oxotetradecanoyl-[acyl-carrier protein] + H+ + NADPH ⇌ (R)-3-Hydroxytetradecanoyl-[acyl-carrier protein] + NADP+ in the cytosol. 3-oxoacyl-[acyl-carrier-protein] reductase (n-C14:0) (EC 2.3.1.86), encoded by WP_012859520.1 or WP_012859878.1 or WP_012862861.1 or WP_012863453.1.
- (R)-3-Hydroxytetradecanoyl-[acyl-carrier protein] → H2O + Trans-Tetradec-2-enoyl-[acyl-carrier protein] in the cytosol. 3-hydroxyacyl-[acyl-carrier-protein] dehydratase (n-C14:0) (EC 4.2.1.59), encoded by WP_012861800.1.
- H+ + NADH + Trans-Tetradec-2-enoyl-[acyl-carrier protein] → Myristoyl-ACP (n-C14:0ACP) + NAD+ in the cytosol. Enoyl-[acyl-carrier-protein] reductase (NADH) (n-C14:0) (EC 2.3.1.-), no gene assigned.
- H2O + Myristoyl-ACP (n-C14:0ACP) → Acyl carrier protein + H+ + Tetradecanoate (n-C14:0) in the cytosol. Fatty-acyl-ACP hydrolase (EC 3.1.2.14), encoded by WP_012861458.1.
- Acyl carrier protein + ATP + Decanoate (n-C10:0) → AMP + Decanoyl-ACP (n-C10:0ACP) + Diphosphate in the cytosol. Acyl-[acyl-carrier-protein] synthetase  (n-C10:0) (EC 6.2.1.20), encoded by WP_012863162.1.
- Decanoyl-ACP (n-C10:0ACP) + H+ + Malonyl-[acyl-carrier protein] → 3-Oxododecanoyl-[acyl-carrier protein] + Acyl carrier protein + CO2 in the cytosol. 3-oxoacyl-[acyl-carrier-protein] synthase (n-C12:0) (EC 2.3.1.86), encoded by WP_012859782.1 or WP_012861908.1 or WP_012861913.1.
- 3-Oxododecanoyl-[acyl-carrier protein] + H+ + NADPH ⇌ (R)-3-Hydroxydodecanoyl-[acyl-carrier protein] + NADP+ in the cytosol. 3-oxoacyl-[acyl-carrier-protein] reductase (n-C12:0) (EC 2.3.1.86), encoded by WP_012859520.1 or WP_012859878.1 or WP_012862861.1 or WP_012863453.1.
- (R)-3-Hydroxydodecanoyl-[acyl-carrier protein] → H2O + Trans-Dodec-2-enoyl-[acyl-carrier protein] in the cytosol. 3-hydroxyacyl-[acyl-carrier-protein] dehydratase (n-C12:0) (EC 4.2.1.59), encoded by WP_012861800.1.
- H+ + NADH + Trans-Dodec-2-enoyl-[acyl-carrier protein] → Dodecanoyl-ACP (n-C12:0ACP) + NAD+ in the cytosol. Enoyl-[acyl-carrier-protein] reductase (NADH) (n-C12:0) (EC 2.3.1.-), no gene assigned.
- Dodecanoyl-ACP (n-C12:0ACP) + H2O → Acyl carrier protein + Dodecanoate (n-C12:0) + H+ in the cytosol. Fatty-acyl-ACP hydrolase (EC 3.1.2.21), encoded by WP_012861458.1.
- Acyl carrier protein + ATP + Octanoate (n-C8:0) → AMP + Octanoyl-ACP (n-C8:0ACP) + Diphosphate in the cytosol. Acyl-[acyl-carrier-protein] synthetase  (n-C8:0) (EC 6.2.1.), encoded by WP_012863162.1.
- H2O + Octanoyl-ACP (n-C8:0ACP) → Acyl carrier protein + H+ + Octanoate (n-C8:0) in the cytosol. Fatty-acyl-ACP hydrolase (EC 3.1.2.21), encoded by WP_012861458.1.
- Decanoyl-ACP (n-C10:0ACP) + H2O → Acyl carrier protein + Decanoate (n-C10:0) + H+ in the cytosol. Fatty-acyl-ACP hydrolase (EC 3.1.2.21), encoded by WP_012861458.1.
- 2 D-Alanine + ATP ⇌ ADP + D-Alanyl-D-alanine + H+ + Phosphate in the cytosol. D-alanine-D-alanine ligase (reversible) (EC 6.3.2.4), encoded by WP_012859744.1.
- D-Alanyl-D-alanine + ATP + UDP-N-acetylmuramoyl-L-alanyl-D-gamma-glutamyl-meso-2,6-diaminopimelate → ADP + H+ + Phosphate + UDP-N-acetylmuramoyl-L-alanyl-D-glutamyl-meso-2,6-diaminopimeloyl-D-alanyl-D-alanine in the cytosol. UDP-N-acetylmuramoyl-L-alanyl-D-glutamyl-meso-2,6-diaminopimeloyl-D-alanyl-D-alanine synthetase (EC 6.3.2.10), encoded by WP_012859640.1.
- Undecaprenyl phosphate + UDP-N-acetylmuramoyl-L-alanyl-D-glutamyl-meso-2,6-diaminopimeloyl-D-alanyl-D-alanine → Undecaprenyl-diphospho-N-acetylmuramoyl-L-alanyl-D-glutamyl-meso-2,6-diaminopimeloyl-D-alanyl-D-alanine + UMP in the cytosol. Phospho-N-acetylmuramoyl-pentapeptide-transferase (meso-2,6-diaminopimelate) (EC 2.7.8.13), encoded by WP_012859641.1.
- UDP-N-acetyl-D-glucosamine + Undecaprenyl-diphospho-N-acetylmuramoyl-L-alanyl-D-glutamyl-meso-2,6-diaminopimeloyl-D-alanyl-D-alanine → H+ + Undecaprenyl-diphospho-N-acetylmuramoyl-(N-acetylglucosamine)-L-ala-D-glu-meso-2,6-diaminopimeloyl-D-ala-D-ala + UDP in the cytosol. UDP-N-acetylglucosamine-N-acetylmuramyl-(pentapeptide)pyrophosphoryl-undecaprenol N-acetylglucosamine transferase (EC 2.4.1.227), encoded by WP_012859644.1.
- Ethanolamine → Acetaldehyde + Ammonium in the cytosol. Ethanolamine ammonia-lyase (EC 4.3.1.7), encoded by WP_012860518.1 and WP_012860519.1.
- ATP [cytosol] + CoA [cytosol] + Decanoate (n-C10:0) [periplasm] + H+ [periplasm] → AMP [cytosol] + Decanoyl-CoA (n-C10:0CoA) [cytosol] + H+ [cytosol] + Diphosphate [cytosol]. Fatty-acid-CoA ligase (decanoate transport via vectoral Co-A coupling), encoded by WP_012861403.1.
- Decanoyl-CoA (n-C10:0CoA) + H2O → CoA + Decanoate (n-C10:0) + H+ in the cytosol. Fatty-acid-CoA thioesterase (decanoate) (EC 3.1.2.2), no gene assigned.
- ATP [cytosol] + CoA [cytosol] + Dodecanoate (n-C12:0) [periplasm] + H+ [periplasm] → AMP [cytosol] + Dodecanoyl-CoA (n-C12:0CoA) [cytosol] + H+ [cytosol] + Diphosphate [cytosol]. Fatty-acid-CoA ligase (dodecanoate transport via vectoral Co-A coupling), encoded by WP_012861403.1.
- Dodecanoyl-CoA (n-C12:0CoA) + H2O → CoA + Dodecanoate (n-C12:0) + H+ in the cytosol. Fatty-acid-CoA thioesterase (dodecanoate) (EC 3.1.2.2), no gene assigned.
- ATP [cytosol] + CoA [cytosol] + H+ [periplasm] + Tetradecanoate (n-C14:0) [periplasm] → AMP [cytosol] + H+ [cytosol] + Diphosphate [cytosol] + Tetradecanoyl-CoA (n-C14:0CoA) [cytosol]. Fatty-acid-CoA ligase (tetradecanoate transport via vectoral Co-A coupling), encoded by WP_012861403.1.
- H2O + Tetradecanoyl-CoA (n-C14:0CoA) → CoA + H+ + Tetradecanoate (n-C14:0) in the cytosol. Fatty-acid-CoA thioesterase (tetradecanoate) (EC 3.1.2.2), no gene assigned.
- ATP [cytosol] + CoA [cytosol] + H+ [periplasm] + Tetradecenoate (n-C14:1) [periplasm] → AMP [cytosol] + H+ [cytosol] + Diphosphate [cytosol] + Tetradecenoyl-CoA (n-C14:1CoA) [cytosol]. Fatty-acid-CoA ligase (tetradecenoate transport via vectoral Co-A coupling), encoded by WP_012861403.1.
- H2O + Tetradecenoyl-CoA (n-C14:1CoA) → CoA + H+ + Tetradecenoate (n-C14:1) in the cytosol. Fatty-acid-CoA thioesterase (tetradecenoate), no gene assigned.
- ATP [cytosol] + CoA [cytosol] + H+ [periplasm] + Hexadecanoate (n-C16:0) [periplasm] → AMP [cytosol] + H+ [cytosol] + Palmitoyl-CoA (n-C16:0CoA) [cytosol] + Diphosphate [cytosol]. Fatty-acid-CoA ligase (hexadecanoate transport via vectoral Co-A coupling), encoded by WP_012861403.1.
- H2O + Palmitoyl-CoA (n-C16:0CoA) → CoA + H+ + Hexadecanoate (n-C16:0) in the cytosol. Fatty-acid-CoA thioesterase (hexadecanoate) (EC 3.1.2.22), no gene assigned.
- ATP [cytosol] + CoA [cytosol] + H+ [periplasm] + Hexadecenoate (n-C16:1) [periplasm] → AMP [cytosol] + H+ [cytosol] + Hexadecenoyl-CoA (n-C16:1CoA) [cytosol] + Diphosphate [cytosol]. Fatty-acid-CoA ligase (hexadecenoate transport via vectoral Co-A coupling), encoded by WP_012861403.1.
- H2O + Hexadecenoyl-CoA (n-C16:1CoA) → CoA + H+ + Hexadecenoate (n-C16:1) in the cytosol. Fatty-acid-CoA thioesterase (hexadecenoate), no gene assigned.
- ATP [cytosol] + CoA [cytosol] + H+ [periplasm] + Octadecanoate (n-C18:0) [periplasm] → AMP [cytosol] + H+ [cytosol] + Diphosphate [cytosol] + Stearoyl-CoA (n-C18:0CoA) [cytosol]. Fatty-acid-CoA ligase (octadecanoate transport via vectoral Co-A coupling), encoded by WP_012861403.1.
- H2O + Stearoyl-CoA (n-C18:0CoA) → CoA + H+ + Octadecanoate (n-C18:0) in the cytosol. Fatty-acid-CoA thioesterase (octadecanoate) (EC 3.1.2.2), no gene assigned.
- ATP [cytosol] + CoA [cytosol] + H+ [periplasm] + Octadecenoate (n-C18:1) [periplasm] → AMP [cytosol] + H+ [cytosol] + Octadecenoyl-CoA (n-C18:1CoA) [cytosol] + Diphosphate [cytosol]. Fatty-acid-CoA ligase (octadecenoate transport via vectoral Co-A coupling), encoded by WP_012861403.1.
- H2O + Octadecenoyl-CoA (n-C18:1CoA) → CoA + H+ + Octadecenoate (n-C18:1) in the cytosol. Fatty-acid-CoA thioesterase (octadecenoate), no gene assigned.
- ATP [cytosol] + CoA [cytosol] + H+ [periplasm] + Hexanoate (n-C6:0) [periplasm] → AMP [cytosol] + H+ [cytosol] + Hexanoyl-CoA (n-C6:0CoA) [cytosol] + Diphosphate [cytosol]. Fatty-acid-CoA ligase (hexanoate transport via vectoral Co-A coupling), encoded by WP_012861403.1.
- H2O + Hexanoyl-CoA (n-C6:0CoA) → CoA + H+ + Hexanoate (n-C6:0) in the cytosol. Fatty-acid-CoA thioesterase (hexanoate), no gene assigned.
- Acetyl-CoA + D-Glucosamine 1-phosphate → N-Acetyl-D-glucosamine 1-phosphate + CoA + H+ in the cytosol. Glucosamine-1-phosphate N-acetyltransferase (EC 2.3.1.157), encoded by WP_012860108.1.
- N-Acetyl-D-glucosamine 1-phosphate + H+ + UTP → Diphosphate + UDP-N-acetyl-D-glucosamine in the cytosol. UDP-N-acetylglucosamine diphosphorylase (EC 2.7.7.23), encoded by WP_012860108.1.
- Phosphoenolpyruvate + UDP-N-acetyl-D-glucosamine → Phosphate + UDP-N-acetyl-3-O-(1-carboxyvinyl)-D-glucosamine in the cytosol. UDP-N-acetylglucosamine 1-carboxyvinyltransferase (EC 2.5.1.7), encoded by WP_012862509.1.
- H+ + NADPH + UDP-N-acetyl-3-O-(1-carboxyvinyl)-D-glucosamine → NADP+ + UDP-N-acetylmuramate in the cytosol. UDP-N-acetylenolpyruvoylglucosamine reductase (EC 1.3.1.98), encoded by WP_012859646.1.
- L-Alanine + ATP + UDP-N-acetylmuramate → ADP + H+ + Phosphate + UDP-N-acetylmuramoyl-L-alanine in the cytosol. UDP-N-acetylmuramoyl-L-alanine synthetase (EC 6.3.2.8), encoded by WP_012859645.1.
- ATP + D-Glutamate + UDP-N-acetylmuramoyl-L-alanine → ADP + H+ + Phosphate + UDP-N-acetylmuramoyl-L-alanyl-D-glutamate in the cytosol. UDP-N-acetylmuramoyl-L-alanyl-D-glutamate synthetase (EC 6.3.2.9), encoded by WP_049768962.1.
- Meso-2,6-Diaminoheptanedioate + ATP + UDP-N-acetylmuramoyl-L-alanyl-D-glutamate → ADP + H+ + Phosphate + UDP-N-acetylmuramoyl-L-alanyl-D-gamma-glutamyl-meso-2,6-diaminopimelate in the cytosol. UDP-N-acetylmuramoyl-L-alanyl-D-glutamyl-meso-2,6-diaminopimelate synthetase (EC 6.3.2.13), encoded by WP_012859867.1.
- CTP + D-Glucose 1-phosphate + H+ ⇌ Diphosphate + CDP-glucose in the cytosol. Alpha-D-glucose cytidylyltransferase (EC 2.7.7.33), no gene assigned.
- CDP-glucose → H2O + CDP-4-dehydro-6-deoxy-D-glucose in the cytosol. CDP glucose 4 6 dehydratase (EC 4.2.1.45), no gene assigned.
- H+ + NADH + CDP-4-dehydro-6-deoxy-D-glucose → H2O + NAD+ + CDP-4-dehydro-3-6-dideoxy-D-glucose in the cytosol. CDP 4 dehydro 6 deoxyglucose reductase, no gene assigned.
- H+ + NADH + CDP-4-dehydro-3-6-dideoxy-D-glucose → NAD+ + CDP-abequose in the cytosol. CDP abequose synthase, no gene assigned.
- CDP-abequose + Undecaprenyl diphosphate galactose-rhamnose-mannose → CDP + H+ + Undecaprenyl diphosphate galactose-rhamnose-mannose-abequose in the cytosol. Abequosyl transferase, no gene assigned.
- Acetyl-CoA + Undecaprenyl diphosphate galactose-rhamnose-mannose-abequose → CoA + Undecaprenyl diphosphate galactose-rhamnose-mannose-abequose-acetyl in the cytosol. O-antigen Acetyl-Transferase, no gene assigned.
- DTTP + D-Glucose 1-phosphate + H+ → DTDPglucose + Diphosphate in the cytosol. Glucose-1-phosphate thymidylyltransferase (EC 2.7.7.24), encoded by WP_012861858.1.
- DTDPglucose → DTDP-4-dehydro-6-deoxy-D-glucose + H2O in the cytosol. DTDPglucose 4,6-dehydratase (EC 4.2.1.46), encoded by WP_012861848.1 or WP_012861856.1 or WP_012862237.1.
- DTDP-4-dehydro-6-deoxy-D-glucose → DTDP-4-dehydro-6-deoxy-L-mannose in the cytosol. DTDP-4-dehydrorhamnose 3,5-epimerase (EC 5.1.3.13), encoded by WP_012861850.1.
- DTDP-4-dehydro-6-deoxy-L-mannose + H+ + NADPH → DTDP-L-rhamnose + NADP+ in the cytosol. DTDP-4-dehydrorhamnose reductase (EC 1.1.1.133), encoded by WP_012861849.1.
- DTDP-L-rhamnose + Undecaprenyl diphosphate galactose → DTDP + H+ + Undecaprenyl diphosphate galactose-rhamnose in the cytosol. Rhamnosyl transferase, no gene assigned.
- GDP-D-mannose + Undecaprenyl diphosphate galactose-rhamnose → GDP + H+ + Undecaprenyl diphosphate galactose-rhamnose-mannose in the cytosol. Mannosyl transferase, no gene assigned.
- D-Glucose 1-phosphate + H+ + UTP → Diphosphate + UDPglucose in the cytosol. UTP-glucose-1-phosphate uridylyltransferase (irreversible) (EC 2.7.7.9), encoded by WP_012861847.1.
- H2O + 2 NAD+ + UDPglucose → 3 H+ + 2 NADH + UDP-D-glucuronate in the cytosol. UDPglucose 6-dehydrogenase (EC 1.1.1.22), encoded by WP_012862518.1.
- D-Fructose 6-phosphate + L-Glutamine → D-Glucosamine 6-phosphate + L-Glutamate in the cytosol. Glutamine-fructose-6-phosphate transaminase (EC 2.6.1.16), encoded by WP_012861001.1.
- D-Glucosamine 1-phosphate ⇌ D-Glucosamine 6-phosphate in the cytosol. Phosphoglucosamine mutase (EC 5.4.2.10), encoded by WP_012859675.1.
- D-Glutamate ⇌ L-Glutamate in the cytosol. Glutamate racemase (EC 5.1.1.3), encoded by WP_012863091.1.
- GDP + H+ + D-Mannose 1-phosphate → GDP-D-mannose + Phosphate in the cytosol. Mannose-1-phosphate guanylyltransferase (GDP) (EC 2.7.7.22), encoded by WP_012861257.1.
- H2O + Two disacharide linked murein units, pentapeptide crosslinked tetrapeptide (A2pm->D-ala) (middle of chain) → D-Alanine + Two disacharide linked murein units, tetrapeptide corsslinked tetrapeptide (A2pm->D-ala) (middle of chain) in the extracellular space. Murein D,D-carboxypeptidase (murein5px4p) (periplasm) (EC 3.4.16.4), encoded by WP_012862953.1.
- H2O + Three disacharide linked murein units (pentapeptide crosslinked tetrapeptide (A2pm->D-ala) tetrapeptide corsslinked tetrapeptide (A2pm->D-ala)) (middle of chain) → D-Alanine + Three disacharide linked murein units (tetrapeptide crosslinked tetrapeptide (A2pm->D-ala) & tetrapeptide corsslinked tetrapeptide (A2pm->D-ala)) (middle of chain) in the extracellular space. Murein D,D-carboxypeptidase (murein5px4px4p) (periplasm) (EC 3.4.16.4), encoded by WP_012862953.1.
- H2O + Two linked disacharide pentapeptide murein units (uncrosslinked, middle of chain) → D-Alanine + Two linked disacharide pentapeptide and tetrapeptide murein units (uncrosslinked, middle of chain) in the extracellular space. Murein D,D-carboxypeptidase (murein5p5p) (periplasm) (EC 3.4.16.4), encoded by WP_012862953.1.
- H2O + Two linked disacharide pentapeptide and tetrapeptide murein units (uncrosslinked, middle of chain) → D-Alanine + Two linked disacharide tetrapeptide murein units (uncrosslinked, middle of chain) in the extracellular space. Murein D,D-carboxypeptidase (murein5p4p) (periplasm) (EC 3.4.16.4), encoded by WP_012862953.1.
- H2O + Two linked disacharide pentapeptide and tripeptide murein units (uncrosslinked, middle of chain) → D-Alanine + Two linked disacharide tetrapeptide and tripeptide murein units (uncrosslinked, middle of chain) in the extracellular space. Murein D,D-carboxypeptidase (murein5p3p) (periplasm) (EC 3.4.16.4), encoded by WP_012862953.1.
- H2O + Undecaprenyl diphosphate → H+ + Phosphate + Undecaprenyl phosphate in the cytosol. Undecaprenyl-diphosphatase, encoded by WP_012862113.1 or WP_012863494.1.
- 2 H+ + Undecaprenyl phosphate + UDPgalactose → UMP + Undecaprenyl diphosphate galactose in the cytosol. Undecaprenol-phosphate galactosephosphotransferase, no gene assigned.
- Undecaprenyl phosphate + Uridine 5''-diphospho-{beta}-4-deoxy-4-amino-L-arabinose → Undecaprenyl phosphate-4-amino-4-deoxy-L-arabinose + UDP in the cytosol. Undecaprenyl phosphate 4-amino-4-deoxy L-arabinose synthase, encoded by WP_012863106.1.
- H2O + Undecaprenyl diphosphate → H+ + Phosphate + Undecaprenyl phosphate in the extracellular space. Undecaprenyl-diphosphatase (periplasm), encoded by WP_012863494.1.